Organism: Bradyrhizobium canariense. Proteins placed by automatic annotation (unreviewed entries).

Member: 5-amino-6-(D-ribitylamino)uracil--L-tyrosine 4-hydroxyphenyl transferase (EC 2.5.1.147); 7,8-didemethyl-8-hydroxy-5-deazariboflavin synthase (EC 4.3.1.32). Genes: SAMN05444158_4438 (A0A1H1XQ83), SAMN05444158_4960 (A0A1H1YQI8), SAMN05444158_6848 (A0A1H2B6N1)
  5-amino-6-(D-ribitylamino)uracil + L-tyrosine + S-adenosyl-L-methionine = 5-amino-5-(4-hydroxybenzyl)-6-(D-ribitylimino)-5,6-dihydrouracil + 2-iminoacetate + 5'-deoxyadenosine + L-methionine + H(+) [RHEA:55200]
  5-amino-5-(4-hydroxybenzyl)-6-(D-ribitylimino)-5,6-dihydrouracil + S-adenosyl-L-methionine = 7,8-didemethyl-8-hydroxy-5-deazariboflavin + 5'-deoxyadenosine + L-methionine + NH4(+) + H(+) [RHEA:55204]

Pathway: coenzyme F0 biosynthesis (cofactor biosynthesis) in Bradyrhizobium canariense.
